Organism: Psophia crepitans. Proteins placed by automatic annotation (unreviewed entries).

Member: NAD(P)H oxidase (H2O2-forming) (EC 1.6.3.1). Genes: Duox2 (PSOCRE_R06012, A0A7K9Y0Y3)
  NADH + O2 + H(+) = H2O2 + NAD(+) [RHEA:11264]
  NADPH + O2 + H(+) = H2O2 + NADP(+) [RHEA:11260]
Member: iodide peroxidase (EC 1.11.1.8). Genes: Tpo (PSOCRE_R02794, A0A7K9WYD5)
  [thyroglobulin]-L-tyrosine + iodide + H2O2 + H(+) = [thyroglobulin]-3-iodo-L-tyrosine + 2 H2O [RHEA:48956]
  [thyroglobulin]-3-iodo-L-tyrosine + [thyroglobulin]-3,5-diiodo-L-tyrosine + H2O2 = [thyroglobulin]-3,3',5-triiodo-L-thyronine + [thyroglobulin]-dehydroalanine + 2 H2O [RHEA:48968]
  2 iodide + H2O2 + 2 H(+) = diiodine + 2 H2O [RHEA:23336]
  2 [thyroglobulin]-3,5-diiodo-L-tyrosine + H2O2 = [thyroglobulin]-L-thyroxine + [thyroglobulin]-dehydroalanine + 2 H2O [RHEA:48964]
  [thyroglobulin]-3-iodo-L-tyrosine + iodide + H2O2 + H(+) = [thyroglobulin]-3,5-diiodo-L-tyrosine + 2 H2O [RHEA:48960]

Pathway: thyroid hormone biosynthesis (hormone biosynthesis) in Psophia crepitans.
